L-methionine biosynthesis via salvage pathway in Alicyclobacillus tolerans

Class: Amino-acid biosynthesis. Proteins placed by automatic annotation (unreviewed entries).

Sub-pathway: L-methionine from S-methyl-5-thio-alpha-D-ribose 1-phosphate
Step 1 of 6: S-methyl-5-thioribose-1-phosphate isomerase (EC 5.3.1.23). Genes: mtnA (SAMN05443507_104120, A0A1M6MN95)
  5-(methylsulfanyl)-alpha-D-ribose 1-phosphate = 5-(methylsulfanyl)-D-ribulose 1-phosphate [RHEA:19989]
Step 2 of 6: methylthioribulose 1-phosphate dehydratase (EC 4.2.1.109). Genes: mtnB (SAMN05443507_10876, A0A1M6PMA0)
  5-(methylsulfanyl)-D-ribulose 1-phosphate = 5-methylsulfanyl-2,3-dioxopentyl phosphate + H2O [RHEA:15549]
Step 5 of 6: acireductone dioxygenase (Ni(2+)-requiring) (EC 1.13.11.53); acireductone dioxygenase (Fe(2+)-requiring) (EC 1.13.11.54). Genes: mtnD (SAMN05443507_10886, A0A1M6PND4)
  1,2-dihydroxy-5-(methylsulfanyl)pent-1-en-3-one + O2 = 3-(methylsulfanyl)propanoate + CO + formate + 2 H(+) [RHEA:14161]
  1,2-dihydroxy-5-(methylsulfanyl)pent-1-en-3-one + O2 = 4-methylsulfanyl-2-oxobutanoate + formate + 2 H(+) [RHEA:24504]
